EMBL GEMs Agarivorans gilvus WH0801: Membrane Lipid Metabolism
Organism: Agarivorans gilvus WH0801
56 reactions and 25 genes.
The model file names no subsystems; reactions are grouped by the subsystem or pathway that their identifiers have in BiGG, VMH, KEGG or MetaCyc, so a group may be only a fragment of its pathway.

1. Acyl-CoA dehydrogenase (butanoyl-CoA), EC 1.3.99.3
   Butanoyl-CoA + FAD <=> Crotonoyl-CoA + FADH2  (cytosol)
   Genes: WP_055731490.1 or WP_055734681.1

2. 3-hydroxyacyl-CoA dehydratase (3-hydroxybutanoyl-CoA), EC 4.2.1.55
   (S)-3-Hydroxybutanoyl-CoA <=> Crotonoyl-CoA + H2O  (cytosol)
   Genes: WP_055732052.1 or WP_055733509.1

3. Acyl-CoA dehydrogenase (hexanoyl-CoA), EC 1.3.99.3
   FAD + Hexanoyl-CoA (n-C6:0CoA) <=> FADH2 + Trans-Hex-2-enoyl-CoA  (cytosol)
   Genes: WP_055731490.1 or WP_055734681.1

4. 3-hydroxyacyl-CoA dehydratase (3-hydroxyhexanoyl-CoA), EC 4.2.1.74
   (S)-3-Hydroxyhexanoyl-CoA <=> H2O + Trans-Hex-2-enoyl-CoA  (cytosol)
   Genes: WP_055732052.1 or WP_055733509.1

5. Acyl-CoA dehydrogenase (octanoyl-CoA), EC 1.3.99.3
   FAD + Octanoyl-CoA (n-C8:0CoA) <=> FADH2 + Trans-Oct-2-enoyl-CoA  (cytosol)
   Genes: WP_055731490.1 or WP_055734681.1

6. 3-hydroxyacyl-CoA dehydratase (3-hydroxyoctanoyl-CoA), EC 4.2.1.74
   (S)-3-Hydroxyoctanoyl-CoA <=> H2O + Trans-Oct-2-enoyl-CoA  (cytosol)
   Genes: WP_055732052.1 or WP_055733509.1

7. Acyl-CoA dehydrogenase (dodecanoyl-CoA), EC 1.3.99.3
   Dodecanoyl-CoA (n-C12:0CoA) + FAD => Trans-Dodec-2-enoyl-CoA + FADH2  (cytosol)
   Genes: WP_055731490.1 or WP_055734681.1

8. 3-hydroxyacyl-CoA dehydratase (3-hydroxydodecanoyl-CoA), EC 4.2.1.74
   (S)-3-Hydroxydodecanoyl-CoA <=> Trans-Dodec-2-enoyl-CoA + H2O  (cytosol)
   Genes: WP_055732052.1 or WP_055733509.1

9. Acyl-CoA dehydrogenase (tetradecanoyl-CoA), EC 1.3.99.3
   FAD + Tetradecanoyl-CoA (n-C14:0CoA) <=> FADH2 + Trans-Tetradec-2-enoyl-CoA  (cytosol)
   Genes: WP_055731490.1 or WP_055734681.1

10. 3-cis-2-trans-enoyl-CoA isomerase, EC 5.3.3.8
   Tetradecenoyl-CoA (n-C14:1CoA) <=> Trans-Tetradec-2-enoyl-CoA  (cytosol)
   Genes: WP_055732021.1 or WP_055733509.1

11. 3-hydroxyacyl-CoA dehydratase (3-hydroxytetradecanoyl-CoA), EC 4.2.1.74
   (S)-3-Hydroxytetradecanoyl-CoA <=> H2O + Trans-Tetradec-2-enoyl-CoA  (cytosol)
   Genes: WP_055732052.1 or WP_055733509.1

12. Acyl-CoA dehydrogenase (octadecanoyl-CoA)
   FAD + Stearoyl-CoA (n-C18:0CoA) <=> FADH2 + Trans-Octadec-2-enoyl-CoA  (cytosol)
   Genes: WP_055734681.1

13. 3-cis-2-trans-enoyl-CoA isomerase, EC 5.3.3.8
   Octadecenoyl-CoA (n-C18:1CoA) <=> Trans-Octadec-2-enoyl-CoA  (cytosol)
   Genes: WP_055732021.1 or WP_055733509.1

14. 3-hydroxyacyl-CoA dehydratase (3-hydroxyoctadecanoyl-CoA), EC 4.2.1.134
   (S)-3-Hydroxyoctadecanoyl-CoA <=> H2O + Trans-Octadec-2-enoyl-CoA  (cytosol)
   Genes: WP_055732052.1 or WP_055733509.1

15. 3-cis-2-trans-enoyl-CoA isomerase, EC 5.3.3.8
   Hexadecenoyl-CoA (n-C16:1CoA) <=> Trans-Hexadec-2-enoyl-CoA  (cytosol)
   Genes: WP_055732021.1 or WP_055733509.1

16. Acyl-CoA dehydrogenase (hexadecanoyl-CoA), EC 1.3.99.3
   FAD + Palmitoyl-CoA (n-C16:0CoA) <=> FADH2 + Trans-Hexadec-2-enoyl-CoA  (cytosol)
   Genes: WP_055731490.1 or WP_055734681.1

17. 3-hydroxyacyl-CoA dehydratase (3-hydroxyhexadecanoyl-CoA), EC 4.2.1.74
   (S)-3-Hydroxyhexadecanoyl-CoA <=> H2O + Trans-Hexadec-2-enoyl-CoA  (cytosol)
   Genes: WP_055732052.1 or WP_055733509.1

18. Acetyl-CoA C-acetyltransferase, EC 2.3.1.9
   2 Acetyl-CoA <=> Acetoacetyl-CoA + CoA  (cytosol)
   Genes: WP_055732053.1 or WP_055735042.1

19. 3-hydroxyacyl-CoA dehydrogenase (acetoacetyl-CoA), EC 1.1.1.35
   Acetoacetyl-CoA + H+ + NADH <=> (S)-3-Hydroxybutanoyl-CoA + NAD+  (cytosol)
   Genes: WP_055732052.1 or WP_055733509.1

20. 3-hydroxyacyl-CoA dehydrogenase (acetoacetyl-CoA), EC 1.1.1.35
   (S)-3-Hydroxybutanoyl-CoA + NAD+ => Acetoacetyl-CoA + H+ + NADH  (cytosol)
   Genes: WP_055732021.1 or WP_055732052.1 or WP_055733509.1

21. 3-ketoacyl-CoA thiolase, EC 2.3.1.9
   Acetoacetyl-CoA + CoA => 2 Acetyl-CoA  (cytosol)
   Genes: WP_055732053.1 or WP_055735042.1

22. Acetyl-CoA C-acyltransferase (butanoyl-CoA) (r), EC 2.3.1.9
   Acetyl-CoA + Butanoyl-CoA <=> 3-Oxohexanoyl-CoA + CoA  (cytosol)
   Genes: WP_055732053.1 or WP_055735042.1

23. 3-hydroxyacyl-CoA dehydrogenase (3-oxohexanoyl-CoA), EC 1.1.1.35
   3-Oxohexanoyl-CoA + H+ + NADH <=> (S)-3-Hydroxyhexanoyl-CoA + NAD+  (cytosol)
   Genes: WP_055732052.1 or WP_055733509.1

24. 3-hydroxyacyl-CoA dehydrogenase (3-oxohexanoyl-CoA), EC 1.1.1.35
   (S)-3-Hydroxyhexanoyl-CoA + NAD+ => 3-Oxohexanoyl-CoA + H+ + NADH  (cytosol)
   Genes: WP_055732021.1 or WP_055732052.1 or WP_055733509.1

25. Acetyl-CoA C-acyltransferase (hexanoyl-CoA) (r), EC 2.3.1.9
   Acetyl-CoA + Hexanoyl-CoA (n-C6:0CoA) <=> 3-Oxooctanoyl-CoA + CoA  (cytosol)
   Genes: WP_055732053.1 or WP_055735042.1

26. 3-hydroxyacyl-CoA dehydrogenase (3-oxooctanoyl-CoA), EC 1.1.1.35
   3-Oxooctanoyl-CoA + H+ + NADH <=> (S)-3-Hydroxyoctanoyl-CoA + NAD+  (cytosol)
   Genes: WP_055732052.1 or WP_055733509.1

27. 3-hydroxyacyl-CoA dehydrogenase (3-oxooctanoyl-CoA), EC 1.1.1.35
   (S)-3-Hydroxyoctanoyl-CoA + NAD+ => 3-Oxooctanoyl-CoA + H+ + NADH  (cytosol)
   Genes: WP_055732021.1 or WP_055732052.1 or WP_055733509.1

28. Acetyl-CoA C-acyltransferase (octanoyl-CoA) (r), EC 2.3.1.9
   Acetyl-CoA + Octanoyl-CoA (n-C8:0CoA) <=> 3-Oxodecanoyl-CoA + CoA  (cytosol)
   Genes: WP_055732053.1 or WP_055735042.1

29. 3-hydroxyacyl-CoA dehydrogenase (3-oxodecanoyl-CoA), EC 1.1.1.35
   3-Oxodecanoyl-CoA + H+ + NADH <=> (S)-3-Hydroxydecanoyl-CoA + NAD+  (cytosol)
   Genes: WP_055732052.1 or WP_055733509.1

30. 3-hydroxyacyl-CoA dehydratase (3-hydroxydecanoyl-CoA), EC 4.2.1.74
   (S)-3-Hydroxydecanoyl-CoA <=> Trans-Dec-2-enoyl-CoA + H2O  (cytosol)
   Genes: WP_055732052.1 or WP_055733509.1

31. Acyl-CoA dehydrogenase (decanoyl-CoA), EC 1.3.99.3
   Decanoyl-CoA (n-C10:0CoA) + FAD <=> Trans-Dec-2-enoyl-CoA + FADH2  (cytosol)
   Genes: WP_055731490.1 or WP_055734681.1

32. 3-hydroxyacyl-CoA dehydrogenase (3-oxodecanoyl-CoA), EC 1.1.1.35
   (S)-3-Hydroxydecanoyl-CoA + NAD+ => 3-Oxodecanoyl-CoA + H+ + NADH  (cytosol)
   Genes: WP_055732021.1 or WP_055732052.1 or WP_055733509.1

33. Acetyl-CoA C-acyltransferase (dodecanoyl-CoA) (r), EC 2.3.1.9
   Acetyl-CoA + Dodecanoyl-CoA (n-C12:0CoA) <=> 3-Oxotetradecanoyl-CoA + CoA  (cytosol)
   Genes: WP_055732053.1 or WP_055735042.1

34. 3-hydroxyacyl-CoA dehydrogenase (3-oxotetradecanoyl-CoA), EC 1.1.1.35
   3-Oxotetradecanoyl-CoA + H+ + NADH <=> (S)-3-Hydroxytetradecanoyl-CoA + NAD+  (cytosol)
   Genes: WP_055732052.1 or WP_055733509.1

35. 3-hydroxyacyl-CoA dehydrogenase (3-oxotetradecanoyl-CoA), EC 1.1.1.35
   (S)-3-Hydroxytetradecanoyl-CoA + NAD+ => 3-Oxotetradecanoyl-CoA + H+ + NADH  (cytosol)
   Genes: WP_055732021.1 or WP_055732052.1 or WP_055733509.1

36. Acetyl-CoA C-acyltransferase (tetradecanoyl-CoA) (r), EC 2.3.1.9
   Acetyl-CoA + Tetradecanoyl-CoA (n-C14:0CoA) <=> 3-Oxohexadecanoyl-CoA + CoA  (cytosol)
   Genes: WP_055732053.1 or WP_055735042.1

37. 3-hydroxyacyl-CoA dehydrogenase (3-oxohexadecanoyl-CoA), EC 1.1.1.35
   3-Oxohexadecanoyl-CoA + H+ + NADH <=> (S)-3-Hydroxyhexadecanoyl-CoA + NAD+  (cytosol)
   Genes: WP_055732052.1 or WP_055733509.1

38. 3-hydroxyacyl-CoA dehydrogenase (3-oxohexadecanoyl-CoA), EC 1.1.1.35
   (S)-3-Hydroxyhexadecanoyl-CoA + NAD+ => 3-Oxohexadecanoyl-CoA + H+ + NADH  (cytosol)
   Genes: WP_055732021.1 or WP_055732052.1 or WP_055733509.1

39. Acetyl-CoA acyltransferase (hexadecanoyl-CoA), (r)
   3-Oxooctadecanoyl-CoA + CoA <=> Acetyl-CoA + Palmitoyl-CoA (n-C16:0CoA)  (cytosol)
   Genes: WP_055732053.1 or WP_055735042.1

40. Acetyl-CoA carboxylase, EC 6.4.1.2
   Acetyl-CoA + ATP + Bicarbonate => ADP + H+ + Malonyl-CoA + Phosphate  (cytosol)
   Genes: WP_055732030.1 and WP_055733973.1 and WP_055733974.1 and WP_055734920.1

41. Malonyl-CoA-ACP transacylase, EC 2.3.1.86
   Acyl carrier protein + Malonyl-CoA <=> CoA + Malonyl-[acyl-carrier protein]  (cytosol)
   Genes: WP_055731538.1 or (WP_016403339.1 and WP_055731538.1)

42. Fatty acid biosynthesis (n-C14:0)
   Acetoacetyl-ACP + 17 H+ + 5 Malonyl-[acyl-carrier protein] + 12 NADPH => 5 Acyl carrier protein + 5 CO2 + 6 H2O + Myristoyl-ACP (n-C14:0ACP) + 12 NADP+  (cytosol)

43. Acetyl-CoA ACP transacylase, EC 2.3.1.86
   Acyl carrier protein + Acetyl-CoA <=> Acetyl-ACP + CoA  (cytosol)
   Genes: WP_055731537.1 or WP_055732035.1 or WP_055734183.1 or WP_055734186.1 or WP_055734750.1 or (WP_016403339.1 and WP_055731537.1)

44. Beta-ketoacyl-ACP synthase, EC 2.3.1.86
   Acetyl-ACP + H+ + Malonyl-[acyl-carrier protein] => Acyl carrier protein + Acetoacetyl-ACP + CO2  (cytosol)
   Genes: WP_055731540.1 or WP_055732035.1 or WP_055734183.1 or WP_055734186.1 or WP_055734750.1

45. Phosphatidic acid synthase (Ecoli)
   Glycerol 3-phosphate + 0.14 Cis-hexadec-9-enoyl-[acyl-carrier protein] (n-C16:1) + 0.04 Myristoyl-ACP (n-C14:0ACP) + Cis-octadec-11-enoyl-[acyl-carrier protein] (n-C18:1) + 0.72 Palmitoyl-ACP (n-C16:0ACP) + 0.1 Cis-tetradec-7-enoyl-[acyl-carrier protein] (n-C14:1) => 2 Acyl carrier protein + 0.02 Phosphatidate (E.coli)  (cytosol)
   Genes: WP_055734242.1 and WP_055735065.1

46. CDP-Diacylglycerol synthetase (Ecoli)
   CTP + H+ + 0.02 Phosphatidate (E.coli) <=> Diphosphate + 0.02 CDPdiacylglycerol (E coli)  (cytosol)
   Genes: WP_055734911.1

47. Phosphatidylglycerol synthase (Ecoli)
   Glycerol 3-phosphate + 0.02 CDPdiacylglycerol (E coli) <=> CMP + H+ + 0.02 Phosphatidylglycerophosphate (Ecoli)  (cytosol)
   Genes: WP_055731820.1

48. Phosphatidylglycerol phosphate phosphatase (Ecoli), EC 3.1.3.27
   H2O + 0.02 Phosphatidylglycerophosphate (Ecoli) => Phosphate + 0.02 Phosphatidylglycerol (Ecoli)  (cytosol)
   Genes: WP_055732412.1

49. Beta-ketoacyl-ACP synthase (2), EC 2.3.1.180
   Acetyl-CoA + H+ + Malonyl-[acyl-carrier protein] => Acetoacetyl-ACP + CO2 + CoA  (cytosol)
   Genes: WP_055731537.1 or WP_055734183.1 or WP_055734186.1 or WP_055734750.1

50. 3-hydroxy-myristoyl-ACP synthesis
   Dodecanoyl-ACP (n-C12:0ACP) + 2 H+ + Malonyl-[acyl-carrier protein] + NADPH => (R)-3-Hydroxytetradecanoyl-[acyl-carrier protein] + Acyl carrier protein + CO2 + NADP+  (cytosol)
   Genes: (WP_055731539.1 and WP_055731540.1) or (WP_055731539.1 and WP_055732035.1)

51. Malonyl-ACP decarboxylase, EC 4.1.1.87
   H+ + Malonyl-[acyl-carrier protein] => Acetyl-ACP + CO2  (cytosol)
   Genes: WP_055732035.1 or WP_055734183.1 or WP_055734186.1 or WP_055734750.1

52. Acetyl-CoA C-acyltransferase (decanoyl-CoA) (r), EC 2.3.1.9
   3-Oxododecanoyl-CoA + CoA => Acetyl-CoA + Decanoyl-CoA (n-C10:0CoA)  (cytosol)
   Genes: WP_055732053.1 or WP_055735042.1

53. 3-hydroxyacyl-CoA dehydrogenase (3-oxododecanoyl-CoA), EC 1.1.1.35
   3-Oxododecanoyl-CoA + H+ + NADH <=> (S)-3-Hydroxydodecanoyl-CoA + NAD+  (cytosol)
   Genes: WP_055732052.1 or WP_055733509.1

54. 3-hydroxyacyl-CoA dehydrogenase (3-oxododecanoyl-CoA), EC 1.1.1.35
   (S)-3-Hydroxydodecanoyl-CoA + NAD+ => 3-Oxododecanoyl-CoA + H+ + NADH  (cytosol)
   Genes: WP_055732021.1 or WP_055732052.1 or WP_055733509.1

55. 3-hydroxyacyl-CoA dehydrogenase (3-oxooctadecanoyl-CoA), peroxisomal, EC 1.1.1.35
   3-Oxooctadecanoyl-CoA + H+ + NADH <=> (S)-3-Hydroxyoctadecanoyl-CoA + NAD+  (cytosol)
   Genes: WP_055732052.1 or WP_055733509.1

56. 3-hydroxyacyl-CoA dehydrogenase (3-oxooctadecanoyl-CoA), EC 1.1.1.35
   (S)-3-Hydroxyoctadecanoyl-CoA + NAD+ => 3-Oxooctadecanoyl-CoA + H+ + NADH  (cytosol)
   Genes: WP_055732021.1 or WP_055732052.1 or WP_055733509.1

Genes: WP_055732053.1, WP_055735042.1, WP_055732030.1, WP_055733973.1, WP_055733974.1, WP_055734920.1, WP_055731490.1, WP_055734681.1, WP_055731537.1, WP_055732035.1, WP_055734183.1, WP_055734186.1, WP_055734750.1, WP_016403339.1, WP_055732021.1, WP_055733509.1, WP_055734911.1, WP_055732052.1, WP_055731540.1, WP_055731539.1, WP_055731538.1, WP_055734242.1, WP_055735065.1, WP_055732412.1, WP_055731820.1